Valine biosynthesis

Organism: Beta vulgaris
Source: Plant Reactome R-BVU-1119600; GO: L-valine biosynthetic process (GO:0009099)

Inferred computationally, by protein orthology, from the curated rice pathway; names of forms and residue numbers follow that pathway's proteins.

Parent pathway: Amino acid biosynthesis

Steps in order:

1. acetolactate synthase
Inputs: 2 PYR
Outputs: 2-acetolactate + CO2
Location: cytosol
Catalysed by: acetolactate synthase, acetolactate synthase activity (EC 2.2.1.6)
Where:
  PYR = pyruvate
  2-acetolactate = (2S)-2-hydroxy-2-methyl-3-oxobutanoic acid
  acetolactate synthase = any of LOC104890167, Homologues of ACT domain containing protein (LOC_OS02G39570.1), LOC104892526, LOC104898947
  Homologues of ACT domain containing protein (LOC_OS02G39570.1) = any of LOC104890167, LOC104889046
Leads to: step 2

2. ketol-acid reductoisomerase
Inputs: 2-acetolactate + NADPH + H+
Outputs: 2,3-dihydroxy-isovalerate + NADP+
Location: cytosol
Catalysed by: LOC104903537, ketol-acid reductoisomerase activity (EC 1.1.1.86)
Where:
  2,3-dihydroxy-isovalerate = (R)-2,3-dihydroxy-3-methylbutanoic acid
Leads to: step 3

3. dihydroxy-acid dehydratase
Inputs: 2,3-dihydroxy-isovalerate
Outputs: H2O + KIV
Location: cytosol
Catalysed by: LOC104891737, dihydroxy-acid dehydratase activity (EC 4.2.1.9)
Where:
  KIV = 3-methyl-2-oxobutanoate
Leads to: step 4
Leads on, in another pathway, to: 2-isopropylmalate synthase (in Leucine biosynthesis); Branched-chain amino acid aminotransferase (in Pantothenate biosynthesis I)

4. branched-chain amino acid aminotransferase - reverse
Inputs: L-Glu + KIV
Outputs: L-Val + 2OG
Location: cytosol
Where:
  L-Glu = L-glutamate(1-)
  L-Val = L-valine zwitterion
  2OG = 2-oxoglutarate(2-)

Genes (6): LOC104889046, LOC104890167, LOC104891737, LOC104892526, LOC104898947, LOC104903537